Phosphatidylethanolamine biosynthesis in Verticillium alfalfae VaMs.102

Class: Phospholipid metabolism. Proteins placed by automatic annotation (unreviewed entries).

Sub-pathway: phosphatidylethanolamine from CDP-diacylglycerol
Step 2 of 2: phosphatidylserine decarboxylase (EC 4.1.1.65). Genes: PSD2 (VDBG_04273, C9SGS0), PSD1 (VDBG_09443, C9SXE3)
  a 1,2-diacyl-sn-glycero-3-phospho-L-serine + H(+) = a 1,2-diacyl-sn-glycero-3-phosphoethanolamine + CO2 [RHEA:20828]

Not placed at a step:
Other members. Genes: VDBG_01703 (C9SB44)
